Purine salvage in Paludicola MB14-C6

Genome GCF_030908625.1 (Clostridia); 3 of 5 orthologous groups present.

- DeoD, Purine-nucleoside phosphorylase (COG0813; EC 2.4.2.1): RBG61_RS04400 (WP_307946124.1, 236 aa)
- Apt, Adenine/guanine phosphoribosyltransferases (COG0503; EC 2.4.2.7): RBG61_RS00895 (WP_307944728.1, 187 aa)
- HptA, Hypoxanthine-guanine phosphoribosyltransferase (COG0634; EC 2.4.2.8): RBG61_RS05540 (WP_307947207.1, 182 aa)
Not found in this genome: XapA (COG0005), Hpt1 (COG2236)
